L-histidine biosynthesis in Flavobacterium cheniae

Class: Amino-acid biosynthesis. Proteins placed by automatic annotation (unreviewed entries).

Sub-pathway: L-histidine from 5-phospho-alpha-D-ribose 1-diphosphate
Step 1 of 9: ATP phosphoribosyltransferase (EC 2.4.2.17). Genes: hisG (IP97_00105, A0A562KRX2)
  1-(5-phospho-beta-D-ribosyl)-ATP + diphosphate = 5-phospho-alpha-D-ribose 1-diphosphate + ATP [RHEA:18473]
Step 3 of 9: phosphoribosyl-AMP cyclohydrolase (EC 3.5.4.19); phosphoribosyl-ATP diphosphatase (EC 3.6.1.31). Genes: hisI (IP97_00098, A0A562KSH6)
  1-(5-phospho-beta-D-ribosyl)-5'-AMP + H2O = 1-(5-phospho-beta-D-ribosyl)-5-[(5-phospho-beta-D-ribosylamino)methylideneamino]imidazole-4-carboxamide [RHEA:20049]
  1-(5-phospho-beta-D-ribosyl)-ATP + H2O = 1-(5-phospho-beta-D-ribosyl)-5'-AMP + diphosphate + H(+) [RHEA:22828]
Step 4 of 9: 1-(5-phosphoribosyl)-5-[(5-phosphoribosylamino)methylideneamino]imidazole-4-carboxamide isomerase (EC 5.3.1.16). Genes: hisA (IP97_00100, A0A562KSC0)
  1-(5-phospho-beta-D-ribosyl)-5-[(5-phospho-beta-D-ribosylamino)methylideneamino]imidazole-4-carboxamide = 5-[(5-phospho-1-deoxy-D-ribulos-1-ylimino)methylamino]-1-(5-phospho-beta-D-ribosyl)imidazole-4-carboxamide [RHEA:15469]
Step 5 of 9: imidazole glycerol-phosphate synthase (EC 4.3.2.10). Genes: hisF (IP97_00099, A0A562KS12)
  5-[(5-phospho-1-deoxy-D-ribulos-1-ylimino)methylamino]-1-(5-phospho-beta-D-ribosyl)imidazole-4-carboxamide + L-glutamine = D-erythro-1-(imidazol-4-yl)glycerol 3-phosphate + 5-amino-1-(5-phospho-beta-D-ribosyl)imidazole-4-carboxamide + L-glutamate + H(+) [RHEA:24793]
Step 5 of 9: imidazole glycerol-phosphate synthase (EC 4.3.2.10); glutaminase (EC 3.5.1.2). Genes: hisH (IP97_00101, A0A562KS47)
  5-[(5-phospho-1-deoxy-D-ribulos-1-ylimino)methylamino]-1-(5-phospho-beta-D-ribosyl)imidazole-4-carboxamide + L-glutamine = D-erythro-1-(imidazol-4-yl)glycerol 3-phosphate + 5-amino-1-(5-phospho-beta-D-ribosyl)imidazole-4-carboxamide + L-glutamate + H(+) [RHEA:24793]
  L-glutamine + H2O = L-glutamate + NH4(+) [RHEA:15889]
Step 6 of 9: imidazoleglycerol-phosphate dehydratase (EC 4.2.1.19); histidinol-phosphatase (EC 3.1.3.15). Genes: hisB (IP97_00102, A0A562KS42)
  D-erythro-1-(imidazol-4-yl)glycerol 3-phosphate = 3-(imidazol-4-yl)-2-oxopropyl phosphate + H2O [RHEA:11040]
  L-histidinol phosphate + H2O = L-histidinol + phosphate [RHEA:14465]
Step 7 of 9: histidinol-phosphate transaminase (EC 2.6.1.9). Genes: hisC (IP97_00103, A0A562KRU6)
  L-histidinol phosphate + 2-oxoglutarate = 3-(imidazol-4-yl)-2-oxopropyl phosphate + L-glutamate [RHEA:23744]
Step 9 of 9: histidinol dehydrogenase (EC 1.1.1.23). Genes: hisD (IP97_00104, A0A562KRT7)
  L-histidinol + 2 NAD(+) + H2O = L-histidine + 2 NADH + 3 H(+) [RHEA:20641]
